# Monobactam biosynthesis - Leisingera aquaemixtae
KEGG pathway laqu00261
Organism: Leisingera aquaemixtae (Prokaryotes > Bacteria > Alphaproteobacteria > Leisingera)
Projected from a reference pathway through KEGG orthologs, so not all of it need apply to this organism.
Class: Metabolism > Biosynthesis of other secondary metabolites

[Reactions]
  L-Aspartate => 4-Phospho-L-aspartate. ATP + L-Aspartate <=> ADP + 4-Phospho-L-aspartate (R00480, EC 2.7.2.4). Catalysed by aspartate kinase: R2C4_11715.
  Sulfate => Adenylyl sulfate. ATP + Sulfate <=> Diphosphate + Adenylyl sulfate (R00529, EC 2.7.7.4). Catalysed by sulfate adenylyltransferase: R2C4_12475.
  Pyruvate + L-Aspartate 4-semialdehyde => (2S,4S)-4-Hydroxy-2,3,4,5-tetrahydrodipicolinate. L-Aspartate 4-semialdehyde + Pyruvate <=> (2S,4S)-4-Hydroxy-2,3,4,5-tetrahydrodipicolinate + H2O (R10147, EC 4.3.3.7). Catalysed by 4-hydroxy-tetrahydrodipicolinate synthase: R2C4_15050.
  (2S,4S)-4-Hydroxy-2,3,4,5-tetrahydrodipicolinate => 2,3,4,5-Tetrahydrodipicolinate. 2,3,4,5-Tetrahydrodipicolinate + NAD+ + H2O <=> (2S,4S)-4-Hydroxy-2,3,4,5-tetrahydrodipicolinate + NADH + H+ (R04198, EC 1.17.1.8). Catalysed by 4-hydroxy-tetrahydrodipicolinate reductase: R2C4_17220.
  (2S,4S)-4-Hydroxy-2,3,4,5-tetrahydrodipicolinate => 2,3,4,5-Tetrahydrodipicolinate. 2,3,4,5-Tetrahydrodipicolinate + NADP+ + H2O <=> (2S,4S)-4-Hydroxy-2,3,4,5-tetrahydrodipicolinate + NADPH + H+ (R04199, EC 1.17.1.8). Catalysed by 4-hydroxy-tetrahydrodipicolinate reductase: R2C4_17220.

[Other genes on the map]
  R2C4_19580: aspartate-semialdehyde dehydrogenase [K00133; EC 1.2.1.11]
